Purine nucleoside salvage in Polaribacter reichenbachii

Class: Purine metabolism. Proteins placed by automatic annotation (unreviewed entries).

Other members. Genes: LPB301_01430 (A0A1B8U6V8)
